N-glycan degradation in Hapsidospora chrysogenum ATCC 11550

Class: Glycan metabolism. Proteins placed by automatic annotation (unreviewed entries).

Other members. Genes: ACRE_077080 (A0A086SWU3), ACRE_020400 (A0A086TCV3)
